Fatty acid elongation - Bombus pyrosoma
KEGG pathway bpyo00062
Organism: Bombus pyrosoma (Eukaryotes > Animals > Insects > Hymenoptera)
Genes are placed on KEGG's reference pathway by orthology. The organism may not use every step.
Class: Metabolism > Lipid metabolism

[Fatty acid elongation in mitochondria (module M00085, complete in this genome)]
1. Acyl-CoA + Acetyl-CoA => 3-Oxoacyl-CoA. Acyl-CoA + Acetyl-CoA <=> CoA + 3-Oxoacyl-CoA (R00391, EC 2.3.1.16). Catalysed by acetyl-CoA acyltransferase 2: yip2 (122571971); acetyl-CoA acyltransferase: Mtpbeta (122567255).
2. 3-Oxoacyl-CoA <=> (3S)-3-Hydroxyacyl-CoA. (3S)-3-Hydroxyacyl-CoA + NAD+ <=> 3-Oxoacyl-CoA + NADH + H+ (R01778, EC 1.1.1.211). Catalysed by enoyl-CoA hydratase / long-chain 3-hydroxyacyl-CoA dehydrogenase: Mtpalpha (122572468).
3. (3S)-3-Hydroxyacyl-CoA <=> trans-2,3-Dehydroacyl-CoA. (3S)-3-Hydroxyacyl-CoA <=> trans-2,3-Dehydroacyl-CoA + H2O (R02685, EC 4.2.1.17). Catalysed by enoyl-CoA hydratase: Echs1 (122576708); enoyl-CoA hydratase / long-chain 3-hydroxyacyl-CoA dehydrogenase: Mtpalpha.
4. trans-2,3-Dehydroacyl-CoA => Acyl-CoA. Acyl-CoA + NADP+ <=> trans-2,3-Dehydroacyl-CoA + NADPH + H+ (R07162, EC 1.3.1.38). Catalysed by mitochondrial enoyl-[acyl-carrier protein] reductase / trans-2-enoyl-CoA reductase: 122574858.
5. From the substrate of step 1: Butanoyl-CoA + Acetyl-CoA => 3-Oxohexanoyl-CoA. Acetyl-CoA + Butanoyl-CoA <=> CoA + 3-Oxohexanoyl-CoA (R01177, EC 2.3.1.16). Catalysed by acetyl-CoA acyltransferase 2: yip2; acetyl-CoA acyltransferase: Mtpbeta.
6. 3-Oxohexanoyl-CoA <=> (S)-Hydroxyhexanoyl-CoA. (S)-Hydroxyhexanoyl-CoA + NAD+ <=> 3-Oxohexanoyl-CoA + NADH + H+ (R04748, EC 1.1.1.211). Catalysed by enoyl-CoA hydratase / long-chain 3-hydroxyacyl-CoA dehydrogenase: Mtpalpha.
7. (S)-Hydroxyhexanoyl-CoA <=> trans-Hex-2-enoyl-CoA. (S)-Hydroxyhexanoyl-CoA <=> trans-Hex-2-enoyl-CoA + H2O (R04749, EC 4.2.1.17). Catalysed by enoyl-CoA hydratase: Echs1; enoyl-CoA hydratase / long-chain 3-hydroxyacyl-CoA dehydrogenase: Mtpalpha.
8. trans-Hex-2-enoyl-CoA => Hexanoyl-CoA. trans-Hex-2-enoyl-CoA + NADPH + H+ <=> Hexanoyl-CoA + NADP+ (R06985, EC 1.3.1.38). Catalysed by mitochondrial enoyl-[acyl-carrier protein] reductase / trans-2-enoyl-CoA reductase: 122574858.
9. Hexanoyl-CoA + Acetyl-CoA => 3-Oxooctanoyl-CoA. Hexanoyl-CoA + Acetyl-CoA <=> CoA + 3-Oxooctanoyl-CoA (R04747, EC 2.3.1.16). Catalysed by acetyl-CoA acyltransferase 2: yip2; acetyl-CoA acyltransferase: Mtpbeta.
10. 3-Oxooctanoyl-CoA <=> (S)-3-Hydroxyoctanoyl-CoA. (S)-3-Hydroxyoctanoyl-CoA + NAD+ <=> 3-Oxooctanoyl-CoA + NADH + H+ (R04745, EC 1.1.1.211). Catalysed by enoyl-CoA hydratase / long-chain 3-hydroxyacyl-CoA dehydrogenase: Mtpalpha.
11. (S)-3-Hydroxyoctanoyl-CoA <=> trans-Oct-2-enoyl-CoA. (S)-3-Hydroxyoctanoyl-CoA <=> trans-Oct-2-enoyl-CoA + H2O (R04746, EC 4.2.1.17). Catalysed by enoyl-CoA hydratase: Echs1; enoyl-CoA hydratase / long-chain 3-hydroxyacyl-CoA dehydrogenase: Mtpalpha.
12. trans-Oct-2-enoyl-CoA => Octanoyl-CoA. Octanoyl-CoA + NADP+ <=> trans-Oct-2-enoyl-CoA + NADPH + H+ (R03776, EC 1.3.1.38). Catalysed by mitochondrial enoyl-[acyl-carrier protein] reductase / trans-2-enoyl-CoA reductase: 122574858.
13. Octanoyl-CoA + Acetyl-CoA => 3-Oxodecanoyl-CoA. Octanoyl-CoA + Acetyl-CoA <=> CoA + 3-Oxodecanoyl-CoA (R03778, EC 2.3.1.16). Catalysed by acetyl-CoA acyltransferase 2: yip2; acetyl-CoA acyltransferase: Mtpbeta.
14. 3-Oxodecanoyl-CoA <=> (S)-Hydroxydecanoyl-CoA. (S)-Hydroxydecanoyl-CoA + NAD+ <=> 3-Oxodecanoyl-CoA + NADH + H+ (R04743, EC 1.1.1.211). Catalysed by enoyl-CoA hydratase / long-chain 3-hydroxyacyl-CoA dehydrogenase: Mtpalpha.
15. (S)-Hydroxydecanoyl-CoA <=> trans-Dec-2-enoyl-CoA. (S)-Hydroxydecanoyl-CoA <=> trans-Dec-2-enoyl-CoA + H2O (R04744, EC 4.2.1.17). Catalysed by enoyl-CoA hydratase: Echs1; enoyl-CoA hydratase / long-chain 3-hydroxyacyl-CoA dehydrogenase: Mtpalpha.
16. trans-Dec-2-enoyl-CoA => Decanoyl-CoA. Decanoyl-CoA + NADP+ <=> trans-Dec-2-enoyl-CoA + NADPH + H+ (R04753, EC 1.3.1.38). Catalysed by mitochondrial enoyl-[acyl-carrier protein] reductase / trans-2-enoyl-CoA reductase: 122574858.
17. Decanoyl-CoA + Acetyl-CoA => 3-Oxododecanoyl-CoA. Decanoyl-CoA + Acetyl-CoA <=> CoA + 3-Oxododecanoyl-CoA (R04742, EC 2.3.1.16). Catalysed by acetyl-CoA acyltransferase 2: yip2; acetyl-CoA acyltransferase: Mtpbeta.
18. 3-Oxododecanoyl-CoA <=> (S)-3-Hydroxydodecanoyl-CoA. (S)-3-Hydroxydodecanoyl-CoA + NAD+ <=> 3-Oxododecanoyl-CoA + NADH + H+ (R04741, EC 1.1.1.211). Catalysed by enoyl-CoA hydratase / long-chain 3-hydroxyacyl-CoA dehydrogenase: Mtpalpha.
19. (S)-3-Hydroxydodecanoyl-CoA <=> 2-trans-Dodecenoyl-CoA. (S)-3-Hydroxydodecanoyl-CoA <=> 2-trans-Dodecenoyl-CoA + H2O (R04170, EC 4.2.1.17). Catalysed by enoyl-CoA hydratase: Echs1; enoyl-CoA hydratase / long-chain 3-hydroxyacyl-CoA dehydrogenase: Mtpalpha.
20. 2-trans-Dodecenoyl-CoA => Lauroyl-CoA. Lauroyl-CoA + NADP+ <=> 2-trans-Dodecenoyl-CoA + NADPH + H+ (R03856, EC 1.3.1.38). Catalysed by mitochondrial enoyl-[acyl-carrier protein] reductase / trans-2-enoyl-CoA reductase: 122574858.
21. Lauroyl-CoA + Acetyl-CoA => 3-Oxotetradecanoyl-CoA. Lauroyl-CoA + Acetyl-CoA <=> CoA + 3-Oxotetradecanoyl-CoA (R03858, EC 2.3.1.16). Catalysed by acetyl-CoA acyltransferase 2: yip2; acetyl-CoA acyltransferase: Mtpbeta.
22. 3-Oxotetradecanoyl-CoA <=> (S)-3-Hydroxytetradecanoyl-CoA. (S)-3-Hydroxytetradecanoyl-CoA + NAD+ <=> 3-Oxotetradecanoyl-CoA + NADH (R04739, EC 1.1.1.211). Catalysed by enoyl-CoA hydratase / long-chain 3-hydroxyacyl-CoA dehydrogenase: Mtpalpha.
23. (S)-3-Hydroxytetradecanoyl-CoA <=> trans-Tetradec-2-enoyl-CoA. (S)-3-Hydroxytetradecanoyl-CoA <=> trans-Tetradec-2-enoyl-CoA + H2O (R04740, EC 4.2.1.17). Catalysed by enoyl-CoA hydratase: Echs1; enoyl-CoA hydratase / long-chain 3-hydroxyacyl-CoA dehydrogenase: Mtpalpha.
24. trans-Tetradec-2-enoyl-CoA => Tetradecanoyl-CoA. Tetradecanoyl-CoA + NADP+ <=> trans-Tetradec-2-enoyl-CoA + NADPH + H+ (R03989, EC 1.3.1.38). Catalysed by mitochondrial enoyl-[acyl-carrier protein] reductase / trans-2-enoyl-CoA reductase: 122574858.
25. Tetradecanoyl-CoA + Acetyl-CoA => 3-Oxopalmitoyl-CoA. Tetradecanoyl-CoA + Acetyl-CoA <=> CoA + 3-Oxopalmitoyl-CoA (R03991, EC 2.3.1.16). Catalysed by acetyl-CoA acyltransferase 2: yip2; acetyl-CoA acyltransferase: Mtpbeta.
26. 3-Oxopalmitoyl-CoA <=> (S)-3-Hydroxyhexadecanoyl-CoA. (S)-3-Hydroxyhexadecanoyl-CoA + NAD+ <=> 3-Oxopalmitoyl-CoA + NADH + H+ (R04737, EC 1.1.1.211). Catalysed by enoyl-CoA hydratase / long-chain 3-hydroxyacyl-CoA dehydrogenase: Mtpalpha.
27. (S)-3-Hydroxyhexadecanoyl-CoA <=> trans-Hexadec-2-enoyl-CoA. (S)-3-Hydroxyhexadecanoyl-CoA <=> trans-Hexadec-2-enoyl-CoA + H2O (R04738, EC 4.2.1.17). Catalysed by enoyl-CoA hydratase: Echs1; enoyl-CoA hydratase / long-chain 3-hydroxyacyl-CoA dehydrogenase: Mtpalpha.
28. trans-Hexadec-2-enoyl-CoA => Palmitoyl-CoA. Palmitoyl-CoA + NADP+ <=> trans-Hexadec-2-enoyl-CoA + NADPH + H+ (R01278, EC 1.3.1.38). Catalysed by mitochondrial enoyl-[acyl-carrier protein] reductase / trans-2-enoyl-CoA reductase: 122574858.

[Further reactions]
  Palmitoyl-CoA => Hexadecanoic acid. Palmitoyl-CoA + H2O <=> CoA + Hexadecanoic acid (R01274, EC 3.1.2.22). Catalysed by palmitoyl-protein thioesterase: Ppt1 (122573234), Ppt2 (122574467).
  Malonyl-CoA + Very-long-chain acyl-CoA => Very-long-chain 3-oxoacyl-CoA. Very-long-chain acyl-CoA + Malonyl-CoA <=> Very-long-chain 3-oxoacyl-CoA + CO2 + CoA (R10825, EC 2.3.1.199). Catalysed by elongation of very long chain fatty acids protein 6: 122571310, 122571706, 122574027, 122576174, 122576219, Baldspot (122576281), 122576462, 122576465, 122576466, 122577054; elongation of very long chain fatty acids protein 4: 122568695; elongation of very long chain fatty acids protein 7: 122567418, 122573411, 122573526, 122573535, 122573537, sit (122573774).
  Very-long-chain 3-oxoacyl-CoA => Very-long-chain (3R)-3-hydroxyacyl-CoA. Very-long-chain (3R)-3-hydroxyacyl-CoA + NADP+ <=> Very-long-chain 3-oxoacyl-CoA + NADPH + H+ (R10826, EC 1.1.1.330). Catalysed by 17beta-estradiol 17-dehydrogenase / very-long-chain 3-oxoacyl-CoA reductase: 122568661, 122569797.
  Very-long-chain (3R)-3-hydroxyacyl-CoA => Very-long-chain trans-2,3-dehydroacyl-CoA. Very-long-chain (3R)-3-hydroxyacyl-CoA <=> Very-long-chain trans-2,3-dehydroacyl-CoA + H2O (R10827, EC 4.2.1.134). Catalysed by very-long-chain (3R)-3-hydroxyacyl-CoA dehydratase: Hacd1 (122572139), 122575989.
  Very-long-chain trans-2,3-dehydroacyl-CoA => Long-chain acyl-CoA. Very-long-chain acyl-CoA + NADP+ <=> Very-long-chain trans-2,3-dehydroacyl-CoA + NADPH + H+ (R10828, EC 1.3.1.93). Catalysed by very-long-chain enoyl-CoA reductase: Sc2 (122567664).

[Compounds on the reference map, across all species]
Acetyl-CoA; Acyl-CoA; Malonyl-CoA; Butanoyl-CoA; Palmitoyl-CoA; Fatty acid; Hexadecanoic acid; 3-Oxoacyl-CoA; 2,3-Dehydroacyl-CoA; Long-chain fatty acid; (3S)-3-Hydroxyacyl-CoA; trans-2,3-Dehydroacyl-CoA; Lauroyl-CoA; Octanoyl-CoA; Tetradecanoyl-CoA; Long-chain acyl-CoA; 2-trans-Dodecenoyl-CoA; (S)-3-Hydroxyhexadecanoyl-CoA; 3-Oxopalmitoyl-CoA; (S)-3-Hydroxytetradecanoyl-CoA; 3-Oxotetradecanoyl-CoA; (S)-3-Hydroxydodecanoyl-CoA; 3-Oxododecanoyl-CoA; (S)-Hydroxydecanoyl-CoA; 3-Oxodecanoyl-CoA; (S)-3-Hydroxyoctanoyl-CoA; 3-Oxooctanoyl-CoA; (S)-Hydroxyhexanoyl-CoA; 3-Oxohexanoyl-CoA; Hexanoyl-CoA; trans-Hex-2-enoyl-CoA; trans-Hexadec-2-enoyl-CoA; trans-Tetradec-2-enoyl-CoA; Decanoyl-CoA; trans-Dec-2-enoyl-CoA; trans-Oct-2-enoyl-CoA; Very-long-chain acyl-CoA; Very-long-chain 3-oxoacyl-CoA; Very-long-chain (3R)-3-hydroxyacyl-CoA; Very-long-chain trans-2,3-dehydroacyl-CoA

[Modules complete in this genome]
  Fatty acid elongation in endoplasmic reticulum (M00415)
  Fatty acid elongation in mitochondria (M00085)

[Related pathways]
  Fatty acid degradation
